A KEGG organism pathway
Organism: Vibrio japonicus (Prokaryotes > Bacteria > other Gammaproteobacteria > Vibrio)
Genes are placed on KEGG's reference pathway by orthology. The organism may not use every step.

[Genes]
  recJ (NP165_10950): single-stranded-DNA-specific exonuclease RecJ [K07462; EC 3.1.-.-]
  NP165_01710: single-stranded DNA-binding protein [K03111]
  recF (NP165_00015): DNA replication/repair protein RecF [K03629]
  recO (NP165_02370): DNA repair protein RecO [K03584]
  recR (NP165_08575): recombination mediator RecR [K06187]
  recA (NP165_01970): recombinase RecA [K03553]
  polA (NP165_12880): DNA polymerase I [K02335; EC 2.7.7.7]
  ruvA (NP165_08260): Holliday junction branch migration protein RuvA [K03550]
  ruvB (NP165_08255): Holliday junction branch migration DNA helicase RuvB [K03551; EC 5.6.2.4]
  ruvC (NP165_08265): crossover junction endodeoxyribonuclease RuvC [K01159; EC 3.1.21.10]
  recG (NP165_12595): ATP-dependent DNA helicase RecG [K03655; EC 5.6.2.4]
  recB (NP165_09800): exodeoxyribonuclease V subunit beta [K03582; EC 3.1.11.5]
  recC (NP165_09805): exodeoxyribonuclease V subunit gamma [K03583; EC 3.1.11.5]
  recD (NP165_09795): exodeoxyribonuclease V subunit alpha [K03581; EC 3.1.11.5]
  dnaE (NP165_03290): DNA polymerase III subunit alpha [K02337; EC 2.7.7.7]
  dnaN (NP165_00010): DNA polymerase III subunit beta [K02338; EC 2.7.7.7]
  dnaX (NP165_08585): DNA polymerase III subunit gamma/tau [K02343; EC 2.7.7.7]
  holA (NP165_03415): DNA polymerase III subunit delta [K02340; EC 2.7.7.7]
  NP165_04645: DNA polymerase III subunit delta' [K02341; EC 2.7.7.7]
  dnaQ (NP165_09525): DNA polymerase III subunit epsilon [K02342; EC 2.7.7.7]
  NP165_12230: 3'-5' exonuclease [K02342; EC 2.7.7.7]
  NP165_14115: 3'-5' exonuclease [K02342; EC 2.7.7.7]
  NP165_01935: DNA polymerase III subunit chi [K02339; EC 2.7.7.7]
  NP165_10655: DNA polymerase III subunit psi [K02344; EC 2.7.7.7]
  priA (NP165_00925): primosomal protein N' [K04066; EC 5.6.2.4]
  priB (NP165_01535): primosomal replication protein N [K02686]
  NP165_07960: primosomal replication protein [K04067]

This pathway is Homologous recombination - Vibrio japonicus.
KEGG pathway vjp03440
Class: Genetic Information Processing > Replication and repair
